Pathway: Protein export - Candidatus Protochlamydia naegleriophila
KEGG pathway pnl03060
Organism: Candidatus Protochlamydia naegleriophila (Prokaryotes > Bacteria > Chlamydiota > Protochlamydia)
The steps and any description are KEGG's general ones. This genome's genes are matched to them by orthology.
Class: Genetic Information Processing > Folding, sorting and degradation

The protein export is the active transport of proteins from the cytoplasm to the exterior of the cell, or to the periplasmic compartment in Gram-negative bacteria. The sec dependent pathway is the general protein export system that transports newly synthesized proteins into or across the cell membrane. The translocation channel is formed from a conserved trimeric membrane protein complex, called the Sec61/SecY complex. The twin-arginine translocation (Tat) pathway is another protein transport system that transports folded proteins in bacteria, archaea, and chloroplasts. Many Tat systems comprise three functionally different membrane proteins, TatA, TatB, and TatC, but TatA and TatE seem to have overlapping functions, with TatA having by far the more important role.

Genes:
  secY (PNK_1942): Preprotein translocase subunit secY [K03076]
  secE (PNK_1715): preprotein translocase SecE [K03073]
  secG (PNK_0958): Protein-export membrane protein SecG [K03075]
  secDF (PNK_0271): bifunctional preprotein translocase subunit SecD/SecF [K12257]
  yajC (PNK_2096): putative preprotein translocase subunit YajC [K03210]
  yidC (PNK_0800): inner membrane protein translocase component YidC [K03217]
  secA (PNK_0132): Preprotein translocase subunit secA [K03070; EC 7.4.2.8]
  ffh (PNK_1395): Signal recognition particle protein [K03106; EC 3.6.5.4]
  ftsY (PNK_0566): cell division protein FtsY [K03110]
  tatA (PNK_2425): Sec-independent protein translocase protein TatA [K03116]
  tatC (PNK_2424): Sec-independent protein translocase protein TatC [K03118]
  lepB (PNK_1851): putative signal peptidase I [K03100; EC 3.4.21.89]
  lspA (PNK_2142): putative lipoprotein signal peptidase LspA [K03101; EC 3.4.23.36]
